L-lysine degradation via saccharopine pathway in Talaromyces atroroseus

Class: Amino-acid degradation. Proteins placed by automatic annotation (unreviewed entries).

Other members. Genes: UA08_02103 (A0A1Q5QAK4)
